Steroid degradation - Cognatishimia activa
KEGG pathway cact00984
Organism: Cognatishimia activa (Prokaryotes > Bacteria > Alphaproteobacteria > Cognatishimia)
The steps and any description are KEGG's general ones. This genome's genes are matched to them by orthology.
Only part of this genome's gene assignments is listed here.
Class: Metabolism > Xenobiotics biodegradation and metabolism

[Reactions]
(25R)-3-Oxocholest-4-en-26-oyl-CoA <=> (25S)-3-Oxocholest-4-en-26-oyl-CoA (R13462, EC 5.1.99.4). Catalysed by alpha-methylacyl-CoA racemase: HZ995_05280.
